Kluyveromyces_lactis (Yeast-Species-GEMs, models): Phenylalanine, tyrosine and tryptophan biosynthesis
Organism: Kluyveromyces lactis
29 reactions and 16 genes.

1. 2-deoxy-D-arabino-heptulosonate 7-phosphate synthetase, EC 2.5.1.54
   D-erythrose 4-phosphate + H2O + phosphoenolpyruvate → 7-phospho-2-dehydro-3-deoxy-D-arabino-heptonic acid + phosphate  (mitochondrion)
   Genes: ARO3 [Q6CJG9_KLULA]
   KEGG R01826; MetaNetX MNXR97218

2. 3-deoxy-D-arabino-heptulosonate 7-phosphate synthetase, EC 2.5.1.54
   D-erythrose 4-phosphate + H2O + phosphoenolpyruvate → 7-phospho-2-dehydro-3-deoxy-D-arabino-heptonic acid + phosphate  (cytoplasm)
   Genes: ARO3 [Q6CJG9_KLULA]
   KEGG R01826; MetaNetX MNXR97218

3. 3-dehydroquinate synthase, EC 1.1.1.25, 2.5.1.19, 2.7.1.71, 4.2.1.10, 4.2.3.4
   7-phospho-2-dehydro-3-deoxy-D-arabino-heptonic acid → 3-dehydroquinate + phosphate  (cytoplasm)
   Genes: ARO1 [ARO1_KLULA]
   KEGG R03083; MetaNetX MNXR97447

4. 3-dehydroquinate dehydratase, EC 1.1.1.25, 2.5.1.19, 2.7.1.71, 4.2.1.10, 4.2.3.4
   3-dehydroquinate → 3-dehydroshikimate + H2O  (cytoplasm)
   Genes: ARO1 [ARO1_KLULA]
   KEGG R03084; MetaNetX MNXR97449

5. shikimate dehydrogenase, EC 1.1.1.25, 2.5.1.19, 2.7.1.71, 4.2.1.10, 4.2.3.4
   3-dehydroshikimate + H+ + NADPH → NADP(+) + shikimate  (cytoplasm)
   Genes: ARO1 [ARO1_KLULA]
   KEGG R02413; MetaNetX MNXR104378

6. prephenate dehydrogenase (NADP), EC 1.3.1.13
   NADP(+) + prephenate → 3-(4-hydroxyphenyl)pyruvate + CO2 + NADPH  (cytoplasm)
   Genes: TYR1 [Q6CLX3_KLULA]
   KEGG R01730; MetaNetX MNXR103122

7. tyrosine transaminase, EC 2.6.1.39, 2.6.1.57
   3-(4-hydroxyphenyl)pyruvate + L-glutamate ⇌ 2-oxoglutarate + L-tyrosine  (cytoplasm)
   Genes: ARO8 [Q6CKK3_KLULA]
   KEGG R00734; MetaNetX MNXR105000

8. 2-aminoadipate transaminase, EC 2.6.1.39, 2.6.1.57, 2.6.1.7
   2-oxoadipic acid + L-glutamate ⇌ 2-oxoglutarate + L-2-aminoadipate  (cytoplasm)
   Genes: KLLA0_E00969g [Q6CPZ7_KLULA] or ARO8 [Q6CKK3_KLULA] or BNA3 [Q6CLN6_KLULA]
   KEGG R01939; MetaNetX MNXR95160

9. aspartate transaminase, EC 2.6.1.1
   2-oxoglutarate + L-aspartate ⇌ L-glutamate + oxaloacetate  (cytoplasm)
   Genes: AAT2 [Q6CJL3_KLULA] or AAT1 [Q6CK45_KLULA]
   KEGG R00355; MetaNetX MNXR96079

10. histidinol-phosphate transaminase, EC 2.6.1.9
   3-(imidazol-4-yl)-2-oxopropyl dihydrogen phosphate + L-glutamate → 2-oxoglutarate + L-histidinol phosphate  (cytoplasm)
   Genes: HIS5 [Q6CLF0_KLULA]
   KEGG R03243; MetaNetX MNXR95852

11. L-erythro-4-hydroxyglutamate:2-oxoglutarate aminotransferase, EC 2.6.1.1
   2-oxoglutarate + erythro-4-hydroxy-L-glutamic acid → 4-hydroxy-2-oxoglutarate + L-glutamate  (cytoplasm)
   Genes: AAT2 [Q6CJL3_KLULA]
   MetaNetX MNXR97908

12. phenylalanine transaminase, EC 2.6.1.39, 2.6.1.57
   2-oxoglutarate + L-phenylalanine ⇌ keto-phenylpyruvate + L-glutamate  (cytoplasm)
   Genes: ARO8 [Q6CKK3_KLULA]
   KEGG R00694; MetaNetX MNXR102631

13. phenylalanine transaminase, EC 2.6.1.57, 2.6.1.7
   L-phenylalanine + pyruvate ⇌ keto-phenylpyruvate + L-alanine  (cytoplasm)
   Genes: ARO9 [Q6CR82_KLULA]
   KEGG R00694; MetaNetX MNXR102631

14. tryptophan transaminase, EC 2.6.1.57, 2.6.1.7
   keto-phenylpyruvate + L-tryptophan → indole-3-pyruvate + L-phenylalanine  (cytoplasm)
   Genes: ARO9 [Q6CR82_KLULA]
   KEGG R00684; MetaNetX MNXR104947

15. tyrosine transaminase, EC 2.6.1.57, 2.6.1.7
   3-(4-hydroxyphenyl)pyruvate + L-alanine ⇌ L-tyrosine + pyruvate  (cytoplasm)
   Genes: ARO9 [Q6CR82_KLULA]
   KEGG R00734; MetaNetX MNXR105000

16. tryptophan transaminase, EC 2.6.1.39, 2.6.1.57
   2-oxoglutarate + L-tryptophan → indole-3-pyruvate + L-glutamate  (cytoplasm)
   Genes: ARO8 [Q6CKK3_KLULA]
   KEGG R00684; MetaNetX MNXR104947

17. shikimate kinase, EC 1.1.1.25, 2.5.1.19, 2.7.1.71, 4.2.1.10, 4.2.3.4
   ATP + shikimate → 3-phosphoshikimic acid + ADP + H+  (cytoplasm)
   Genes: ARO1 [ARO1_KLULA]
   KEGG R02412; MetaNetX MNXR104379

18. 3-phosphoshikimate 1-carboxyvinyltransferase, EC 1.1.1.25, 2.5.1.19, 2.7.1.71, 4.2.1.10, 4.2.3.4
   3-phosphoshikimic acid + phosphoenolpyruvate → 5-O-(1-carboxyvinyl)-3-phosphoshikimic acid + phosphate  (cytoplasm)
   Genes: ARO1 [ARO1_KLULA]
   KEGG R03460; MetaNetX MNXR103226

19. chorismate synthase, EC 4.2.3.5
   5-O-(1-carboxyvinyl)-3-phosphoshikimic acid → chorismate + phosphate  (cytoplasm)
   Genes: ARO2 [Q6CNY1_KLULA]
   KEGG R01714; MetaNetX MNXR96709

20. anthranilate synthase, EC 4.1.3.27
   chorismate + L-glutamine → anthranilate + H+ + L-glutamate + pyruvate  (cytoplasm)
   Genes: TRP2 [Q6CMI3_KLULA] and TRP3 [Q6CV69_KLULA]
   KEGG R00986; MetaNetX MNXR95843

21. anthranilate phosphoribosyltransferase, EC 2.4.2.18
   anthranilate + PRPP → diphosphate + N-(5-phospho-beta-D-ribosyl)anthranilate  (cytoplasm)
   Genes: TRP4 [Q6CMB4_KLULA]
   KEGG R01073; MetaNetX MNXR95842

22. chorismate mutase, EC 5.4.99.5
   chorismate → prephenate  (cytoplasm)
   Genes: ARO7 [Q6CVY3_KLULA]
   KEGG R01715; MetaNetX MNXR96708

23. indole-3-glycerol-phosphate synthase, EC 4.1.1.48, 4.1.3.27
   1-(2-carboxyphenylamino)-1-deoxy-D-ribulose 5-phosphate + H+ → 1-C-(indol-3-yl)glycerol 3-phosphate + CO2 + H2O  (cytoplasm)
   Genes: TRP3 [Q6CV69_KLULA]
   KEGG R03508; MetaNetX MNXR100814

24. tryptophan synthase (indoleglycerol phosphate), EC 4.2.1.20
   1-C-(indol-3-yl)glycerol 3-phosphate + L-serine → glyceraldehyde 3-phosphate + H2O + L-tryptophan  (cytoplasm)
   Genes: TRP5 [Q6CNQ8_KLULA]
   MetaNetX MNXR132685

25. aspartate transaminase, EC 2.6.1.1
   L-glutamate + oxaloacetate → 2-oxoglutarate + L-aspartate  (mitochondrion)
   Genes: AAT1 [Q6CK45_KLULA]
   KEGG R00355; MetaNetX MNXR96079

26. L-erythro-4-hydroxyglutamate:2-oxoglutarate aminotransferase, EC 2.6.1.1
   2-oxoglutarate + erythro-4-hydroxy-L-glutamic acid → 4-hydroxy-2-oxoglutarate + L-glutamate  (mitochondrion)
   Genes: AAT1 [Q6CK45_KLULA]
   MetaNetX MNXR97908

27. aspartate transaminase, EC 2.6.1.1
   2-oxoglutarate + L-aspartate ⇌ L-glutamate + oxaloacetate  (peroxisome)
   Genes: AAT2 [Q6CJL3_KLULA]
   KEGG R00355; MetaNetX MNXR96079

28. tyrosine transaminase, EC 2.6.1.1
   3-(4-hydroxyphenyl)pyruvate + L-glutamate → 2-oxoglutarate + L-tyrosine  (peroxisome)
   Genes: AAT2 [Q6CJL3_KLULA]
   KEGG R00734; MetaNetX MNXR105000

29. L-erythro-4-hydroxyglutamate:2-oxoglutarate aminotransferase, EC 2.6.1.1
   2-oxoglutarate + erythro-4-hydroxy-L-glutamic acid → 4-hydroxy-2-oxoglutarate + L-glutamate  (peroxisome)
   Genes: AAT2 [Q6CJL3_KLULA]
   MetaNetX MNXR97908